Organism: Acer truncatum
Source: MapMan bin assignment (PLAZA 5.0)

Genes assigned to this bin (1):
- Atru.chr1.458

MapMan bin: Cell cycle organisation > mitosis and meiosis > meiotic recombination > meiotic crossover > class I interference-sensitive crossover pathway > SHOC1-PTD heterodimer > endonuclease component SHOC1/ZIP2
Identifier: 13.3.5.5.1.4.2
Parent bin: Cell cycle organisation > mitosis and meiosis > meiotic recombination > meiotic crossover > class I interference-sensitive crossover pathway > SHOC1-PTD heterodimer
